Riboflavin biosynthesis in Isoptericola variabilis 225

Class: Cofactor biosynthesis. Proteins placed by automatic annotation (unreviewed entries).

Sub-pathway: 2-hydroxy-3-oxobutyl phosphate from D-ribulose 5-phosphate
Step 1 of 1: 3,4-dihydroxy-2-butanone-4-phosphate synthase (EC 4.1.99.12); GTP cyclohydrolase II (EC 3.5.4.25). Genes: ribBA (Isova_1508, F6FUE1)
  D-ribulose 5-phosphate = (2S)-2-hydroxy-3-oxobutyl phosphate + formate + H(+) [RHEA:18457]
  GTP + 4 H2O = 2,5-diamino-6-hydroxy-4-(5-phosphoribosylamino)-pyrimidine + formate + 2 phosphate + 3 H(+) [RHEA:23704]

Sub-pathway: 5-amino-6-(D-ribitylamino)uracil from GTP
Step 2 of 4: diaminohydroxyphosphoribosylaminopyrimidine deaminase (EC 3.5.4.26); 5-amino-6-(5-phosphoribosylamino)uracil reductase (EC 1.1.1.193). Genes: Isova_1506 (F6FUD9)
  2,5-diamino-6-hydroxy-4-(5-phosphoribosylamino)-pyrimidine + H2O + H(+) = 5-amino-6-(5-phospho-D-ribosylamino)uracil + NH4(+) [RHEA:21868]
  5-amino-6-(5-phospho-D-ribitylamino)uracil + NADP(+) = 5-amino-6-(5-phospho-D-ribosylamino)uracil + NADPH + H(+) [RHEA:17845]

Sub-pathway: riboflavin from 2-hydroxy-3-oxobutyl phosphate and 5-amino-6-(D-ribitylamino)uracil
Step 1 of 2: 6,7-dimethyl-8-ribityllumazine synthase (EC 2.5.1.78). Genes: ribH (Isova_1509, F6FUE2)
  (2S)-2-hydroxy-3-oxobutyl phosphate + 5-amino-6-(D-ribitylamino)uracil = 6,7-dimethyl-8-(1-D-ribityl)lumazine + phosphate + 2 H2O + H(+) [RHEA:26152]
